Valine, leucine and isoleucine biosynthesis - Bacteroides caccae
KEGG pathway bcac00290
Organism: Bacteroides caccae (Prokaryotes > Bacteria > Bacteroidota > Bacteroides)
Derived from the reference map by orthology, which does not show that the pathway is active here.
Class: Metabolism > Amino acid metabolism

## Valine/isoleucine biosynthesis, pyruvate => valine / 2-oxobutanoate => isoleucine (module M00019, complete in this genome)
1. Pyruvate => (S)-2-Acetolactate. (S)-2-Acetolactate + CO2 <=> 2 Pyruvate (R00226, EC 2.2.1.6). Catalysed by acetolactate synthase I/II/III large subunit: ilvB (CGC64_18250); acetolactate synthase I/III small subunit: ilvN (CGC64_18245).
2. (S)-2-Acetolactate <=> 3-Hydroxy-3-methyl-2-oxobutanoic acid (R05071, EC 1.1.1.86). Catalysed by ketol-acid reductoisomerase: ilvC (CGC64_18235).
3. 3-Hydroxy-3-methyl-2-oxobutanoic acid <=> (R)-2,3-Dihydroxy-3-methylbutanoate. (R)-2,3-Dihydroxy-3-methylbutanoate + NADP+ <=> 3-Hydroxy-3-methyl-2-oxobutanoic acid + NADPH + H+ (R04440, EC 1.1.1.86). Catalysed by ketol-acid reductoisomerase: ilvC.
  Alternative to steps 2-3: (S)-2-Acetolactate => (R)-2,3-Dihydroxy-3-methylbutanoate. (R)-2,3-Dihydroxy-3-methylbutanoate + NADP+ <=> (S)-2-Acetolactate + NADPH + H+ (R04439, EC 1.1.1.86). Catalysed by ketol-acid reductoisomerase: ilvC.
4. (R)-2,3-Dihydroxy-3-methylbutanoate => 3-Methyl-2-oxobutanoic acid. (R)-2,3-Dihydroxy-3-methylbutanoate <=> 3-Methyl-2-oxobutanoic acid + H2O (R04441, EC 4.2.1.9). Catalysed by dihydroxy-acid dehydratase: CGC64_18255.
5. 3-Methyl-2-oxobutanoic acid => L-Valine. L-Valine + 2-Oxoglutarate <=> 3-Methyl-2-oxobutanoic acid + L-Glutamate (R01214, EC 2.6.1.42). Catalysed by branched-chain amino acid aminotransferase: CGC64_06200.
6. New starting compound: 2-Oxobutanoate => (S)-2-Aceto-2-hydroxybutanoate. Pyruvate + 2-Oxobutanoate <=> (S)-2-Aceto-2-hydroxybutanoate + CO2 (R08648, EC 2.2.1.6). Catalysed by acetolactate synthase I/II/III large subunit: ilvB; acetolactate synthase I/III small subunit: ilvN.
7. (S)-2-Aceto-2-hydroxybutanoate <=> (R)-3-Hydroxy-3-methyl-2-oxopentanoate (R05069, EC 1.1.1.86). Catalysed by ketol-acid reductoisomerase: ilvC.
8. (R)-3-Hydroxy-3-methyl-2-oxopentanoate <=> (R)-2,3-Dihydroxy-3-methylpentanoate. (R)-2,3-Dihydroxy-3-methylpentanoate + NADP+ <=> (R)-3-Hydroxy-3-methyl-2-oxopentanoate + NADPH + H+ (R05068, EC 1.1.1.86). Catalysed by ketol-acid reductoisomerase: ilvC.
9. (R)-2,3-Dihydroxy-3-methylpentanoate => (S)-3-Methyl-2-oxopentanoic acid. (R)-2,3-Dihydroxy-3-methylpentanoate <=> (S)-3-Methyl-2-oxopentanoic acid + H2O (R05070, EC 4.2.1.9). Catalysed by dihydroxy-acid dehydratase: CGC64_18255.
10. (S)-3-Methyl-2-oxopentanoic acid => L-Isoleucine. L-Isoleucine + 2-Oxoglutarate <=> (S)-3-Methyl-2-oxopentanoic acid + L-Glutamate (R02199, EC 2.6.1.42). Catalysed by branched-chain amino acid aminotransferase: CGC64_06200.

## Isoleucine biosynthesis, pyruvate => 2-oxobutanoate (module M00535, complete in this genome)
1. Pyruvate => (R)-2-Methylmalate. Acetyl-CoA + Pyruvate + H2O <=> (R)-2-Methylmalate + CoA (R07399, EC 2.3.3.21). Catalysed by (R)-citramalate synthase: CGC64_17200.
2. (R)-2-Methylmalate => 2-Methylmaleate. (R)-2-Methylmalate <=> 2-Methylmaleate + H2O (R03896, EC 4.2.1.35). Catalysed by 3-isopropylmalate/(R)-2-methylmalate dehydratase large subunit: leuC (CGC64_17210); 3-isopropylmalate/(R)-2-methylmalate dehydratase small subunit: leuD (CGC64_17205).
3. 2-Methylmaleate => D-erythro-3-Methylmalate. 2-Methylmaleate + H2O <=> D-erythro-3-Methylmalate (R03898, EC 4.2.1.35). Catalysed by 3-isopropylmalate/(R)-2-methylmalate dehydratase large subunit: leuC; 3-isopropylmalate/(R)-2-methylmalate dehydratase small subunit: leuD.
4. D-erythro-3-Methylmalate => 2-Oxobutanoate. 2-Oxobutanoate + CO2 + NADH + H+ <=> D-erythro-3-Methylmalate + NAD+ (R00994, EC 1.1.1.85). Catalysed by 3-isopropylmalate dehydrogenase: leuB (CGC64_18740).

## Leucine biosynthesis, 2-oxoisovalerate => 2-oxoisocaproate (module M00432, complete in this genome)
1. 3-Methyl-2-oxobutanoic acid + Acetyl-CoA => alpha-Isopropylmalate. alpha-Isopropylmalate + CoA <=> Acetyl-CoA + 3-Methyl-2-oxobutanoic acid + H2O (R01213, EC 2.3.3.13). Catalysed by 2-isopropylmalate synthase: CGC64_17215.
2. alpha-Isopropylmalate <=> (2R,3S)-3-Isopropylmalate. alpha-Isopropylmalate <=> 2-Isopropylmaleate + H2O (R03968, EC 4.2.1.33). Catalysed by 3-isopropylmalate/(R)-2-methylmalate dehydratase large subunit: leuC; 3-isopropylmalate/(R)-2-methylmalate dehydratase small subunit: leuD. Then: (2R,3S)-3-Isopropylmalate <=> 2-Isopropylmaleate + H2O (R04001, EC 4.2.1.33). Catalysed by 3-isopropylmalate/(R)-2-methylmalate dehydratase large subunit: leuC; 3-isopropylmalate/(R)-2-methylmalate dehydratase small subunit: leuD.
3. (2R,3S)-3-Isopropylmalate => 4-Methyl-2-oxopentanoate. (2R,3S)-3-Isopropylmalate + NAD+ <=> (2S)-2-Isopropyl-3-oxosuccinate + NADH + H+ (R04426, EC 1.1.1.85). Catalysed by 3-isopropylmalate dehydrogenase: leuB. Then: 4-Methyl-2-oxopentanoate + CO2 <=> (2S)-2-Isopropyl-3-oxosuccinate (R01652). Non-enzymatic.

## Further reactions
  L-Leucine <=> 4-Methyl-2-oxopentanoate. L-Leucine + 2-Oxoglutarate <=> 4-Methyl-2-oxopentanoate + L-Glutamate (R01090, EC 2.6.1.42). Catalysed by branched-chain amino acid aminotransferase: CGC64_06200.

## Modules complete in this genome
  Valine/isoleucine biosynthesis, pyruvate => valine / 2-oxobutanoate => isoleucine (M00019)
  Isoleucine biosynthesis, pyruvate => 2-oxobutanoate (M00535)
  Leucine biosynthesis, 2-oxoisovalerate => 2-oxoisocaproate (M00432)
